Phospholipid metabolism in Floricoccus tropicus

Class: Lipid metabolism. Proteins placed by automatic annotation (unreviewed entries).

Member: acyl phosphate:glycerol-3-phosphate acyltransferase (EC 2.3.1.275). Genes: plsY (BG261_02020, A0A1E8GP38)
  an acyl phosphate + sn-glycerol 3-phosphate = a 1-acyl-sn-glycero-3-phosphate + phosphate [RHEA:34075]
Member: phosphate acyltransferase (EC 2.3.1.274). Genes: plsX (BG261_06195, A0A1E8GJS6)
  a fatty acyl-[ACP] + phosphate = an acyl phosphate + holo-[ACP] [RHEA:42292]
